Organism: Comamonas serinivorans. Proteins placed by automatic annotation (unreviewed entries).

Member: phosphoenolpyruvate carboxykinase (GTP) (EC 4.1.1.32). Genes: pckG (CCO03_01230, A0A1Y0EIR8)
  oxaloacetate + GTP = phosphoenolpyruvate + GDP + CO2 [RHEA:10388]
Member: pyruvate, water dikinase (EC 2.7.9.2). Genes: CCO03_09410 (A0A1Y0EMI9)
  pyruvate + ATP + H2O = phosphoenolpyruvate + AMP + phosphate + 2 H(+) [RHEA:11364]
Member: glucose-6-phosphate isomerase (EC 5.3.1.9). Genes: pgi (CCO03_17505, A0A1Y0EU63)
  alpha-D-glucose 6-phosphate = beta-D-fructose 6-phosphate [RHEA:11816]
Member: triose-phosphate isomerase (EC 5.3.1.1). Genes: tpiA (CCO03_04980, A0A1Y0ELC5)
  D-glyceraldehyde 3-phosphate = dihydroxyacetone phosphate [RHEA:18585]

Pathway: gluconeogenesis (carbohydrate biosynthesis) in Comamonas serinivorans.
